One subsystem of Chlorella Ohadii GEM (fayazsoleymani/c_ohadii_GEM), a genome-scale metabolic model of Chlorella ohadii: 1 reaction.
The model file names no subsystems; reactions are grouped by the subsystem or pathway that their identifiers have in BiGG, VMH, KEGG or MetaCyc, so a group may be only a fragment of its pathway.

Boundary reactions, cytoplasm, enters the system: Acyl-carrier protein.

Subsystem: demand